Adenosylcobalamin biosynthesis in Phormidesmis priestleyi ULC007

Class: Cofactor biosynthesis. Proteins placed by automatic annotation (unreviewed entries).

Sub-pathway: cob(II)yrinate a,c-diamide from sirohydrochlorin (anaerobic route)
Step 6 of 10: cobalt-precorrin-5B (C(1))-methyltransferase (EC 2.1.1.195). Genes: cbiD (C7B65_19625, A0A2T1D9E3)
  Co-precorrin-5B + S-adenosyl-L-methionine = Co-precorrin-6A + S-adenosyl-L-homocysteine [RHEA:26285]
Step 10 of 10: cobyrinate a,c-diamide synthase (glutamine-hydrolyzing) (EC 6.3.5.11). Genes: cbiA (C7B65_21175, A0A2T1D810)
  cob(II)yrinate + 2 L-glutamine + 2 ATP + 2 H2O = cob(II)yrinate a,c diamide + 2 L-glutamate + 2 ADP + 2 phosphate + 2 H(+) [RHEA:26289]

Sub-pathway: adenosylcobalamin from cob(II)yrinate a,c-diamide
Step 5 of 7: adenosylcobinamide-phosphate guanylyltransferase (EC 2.7.7.62); adenosylcobinamide kinase (EC 2.7.1.156). Genes: C7B65_10375 (A0A2T1DGX3)
  adenosylcob(III)inamide phosphate + GTP + H(+) = adenosylcob(III)inamide-GDP + diphosphate [RHEA:22712]
  adenosylcob(III)inamide + ATP = adenosylcob(III)inamide phosphate + ADP + H(+) [RHEA:15769]
  adenosylcob(III)inamide + GTP = adenosylcob(III)inamide phosphate + GDP + H(+) [RHEA:15765]
Step 7 of 7: adenosylcobinamide-GDP ribazoletransferase (EC 2.7.8.26). Genes: cobS (C7B65_13275, A0A2T1DEV3)
  alpha-ribazole 5'-phosphate + adenosylcob(III)inamide-GDP = adenosylcob(III)alamin 5'-phosphate + GMP + H(+) [RHEA:23560]
  alpha-ribazole + adenosylcob(III)inamide-GDP = adenosylcob(III)alamin + GMP + H(+) [RHEA:16049]

Not placed at a step:
Member: threonine-phosphate decarboxylase (EC 4.1.1.81). Genes: C7B65_24970 (A0A2T1D3Y1)
  O-phospho-L-threonine + H(+) = (R)-1-aminopropan-2-yl phosphate + CO2 [RHEA:11492]
Other members. Genes: cobD (C7B65_24320, A0A2T1D4U7), C7B65_21165 (A0A2T1D886), C7B65_14340 (A0A2T1DDY5), cbiT (C7B65_10165, A0A2T1DGN2), cobQ (C7B65_06400, A0A2T1DJ85), C7B65_06220 (A0A2T1DKJ1), C7B65_06225 (A0A2T1DKJ8), cobJ (C7B65_06215, A0A2T1DKL7), C7B65_06235 (A0A2T1DKP7), cobM (C7B65_02990, A0A2T1DMC3)
